Organism: Digitaria exilis
Source: MapMan bin assignment (PLAZA 5.0)

Genes assigned to this bin (2):
- Dexi9B01G0026660
- Dexi9A01G0027740

MapMan bin: Solute transport > carrier-mediated transport > glycerate:glycolate transporter (PLGG1)
Identifier: 24.2.18
Parent bin: Solute transport > carrier-mediated transport
